Organism: Tenacibaculum skagerrakense. Proteins placed by automatic annotation (unreviewed entries).

Sub-pathway: AMP from ADP
Step 1 of 1: adenylate kinase (EC 2.7.4.3). Genes: adk (EV195_1157, A0A4R2NL34)
  AMP + ATP = 2 ADP [RHEA:12973]

Pathway: AMP biosynthesis via salvage pathway (purine metabolism) in Tenacibaculum skagerrakense.
